LPS lipid A biosynthesis in Marivirga sericea

Class: Bacterial outer membrane biogenesis. Proteins placed by automatic annotation (unreviewed entries).

Member: UDP-3-O-(3-hydroxymyristoyl)glucosamine N-acyltransferase (EC 2.3.1.191). Genes: lpxD (SAMN05661096_02793, A0A1X7KI38)
  a UDP-3-O-[(3R)-3-hydroxyacyl]-alpha-D-glucosamine + a (3R)-hydroxyacyl-[ACP] = a UDP-2-N,3-O-bis[(3R)-3-hydroxyacyl]-alpha-D-glucosamine + holo-[ACP] + H(+) [RHEA:53836]
